MapMan bin: Protein modification > phosphorylation > TKL protein kinase superfamily > LRR-VIII protein kinase families > protein kinase (LRR-VIII-2)
Species: Brassica rapa
Database: MapMan bin assignment (PLAZA 5.0)
Identifier: 18.4.1.8.2
Parent bin: Protein modification > phosphorylation > TKL protein kinase superfamily > LRR-VIII protein kinase families

Genes assigned to this bin (27):
BraA01t03947Z, BraA02t06543Z, BraA02t06704Z, BraA02t07811Z, BraA02t08054Z, BraA03t13047Z, BraA03t13048Z, BraA03t13049Z, BraA05t20720Z, BraA06t23330Z, BraA06t23685Z, BraA06t27061Z, BraA07t28817Z, BraA07t28821Z, BraA07t28824Z, BraA07t28825Z, BraA07t28826Z, BraA07t28830Z, BraA07t28838Z, BraA07t29679Z, BraA08t32063Z, BraA08t32065Z, BraA08t34444Z, BraA08t34447Z, BraA09t37636Z,
BraA09t39189Z, BraA09t39190Z
